L-alanine degradation via dehydrogenase pathway in Leucobacter komagatae

Class: Amino-acid degradation. Proteins placed by automatic annotation (unreviewed entries).

Sub-pathway: NH(3) and pyruvate from L-alanine
Step 1 of 1: alanine dehydrogenase (EC 1.4.1.1). Genes: SD72_04710 (A0A0D0HZZ5), FB468_0057 (A0A542Y1X7)
  L-alanine + NAD(+) + H2O = pyruvate + NH4(+) + NADH + H(+) [RHEA:18405]
